AGORA2 Oligella urethralis DSM 7531: Nucleotide salvage pathway
Organism: Oligella urethralis DSM 7531
3 reactions and 4 genes.
Reactions are grouped by the subsystem they have in other AGORA2 strains.

reaction | equation | compartment | EC | gene rule | PMID
ADPT: Adenine Phosphoribosyltransferase | Adenine + 5-Phospho-alpha-D-ribose 1-diphosphate → AMP + Diphosphate | cytoplasm | 2.4.2.7, 2.4.2.8 | A3GA_RS0102880 | -
GUAPRT: Guanine Phosphoribosyltransferase | Guanine + 5-Phospho-alpha-D-ribose 1-diphosphate → GMP + Diphosphate | cytoplasm | 2.4.2.22, 2.4.2.7, 2.4.2.8 | A3GA_RS0103620 | -
UPPRT: uracil phosphoribosyltransferase | 5-Phospho-alpha-D-ribose 1-diphosphate + uracil → Diphosphate + UMP | cytoplasm | 2.4.2.9 | (A3GA_RS0101325 or A3GA_RS0107625) and A3GA_RS0101325 | -

Genes: A3GA_RS0102880, A3GA_RS0103620, A3GA_RS0101325, A3GA_RS0107625